Coenzyme metabolism > FMN/FAD biosynthesis > bifunctional GTP cyclohydrolase II (RibA) and DHBP synthase (RibB)
Carica papaya, MapMan bin assignment (PLAZA 5.0)

Identifier: 7.10.3
Parent bin: Coenzyme metabolism > FMN/FAD biosynthesis

Genes assigned to this bin (1):
- Cpa.g.sc55.69
